Organism: Raineyella fluvialis. Proteins placed by automatic annotation (unreviewed entries).

Sub-pathway: CoA from (R)-pantothenate
Step 1 of 5: pantothenate kinase (EC 2.7.1.33). Genes: coaA (Rai3103_02285, A0A5Q2F8C9)
  (R)-pantothenate + ATP = (R)-4'-phosphopantothenate + ADP + H(+) [RHEA:16373]
Step 3 of 5: phosphopantothenoylcysteine decarboxylase (EC 4.1.1.36); phosphopantothenate--cysteine ligase (CTP) (EC 6.3.2.5). Genes: coaBC (Rai3103_13740, A0A5Q2FHD2)
  N-[(R)-4-phosphopantothenoyl]-L-cysteine + H(+) = (R)-4'-phosphopantetheine + CO2 [RHEA:16793]
  (R)-4'-phosphopantothenate + L-cysteine + CTP = N-[(R)-4-phosphopantothenoyl]-L-cysteine + CMP + diphosphate + H(+) [RHEA:19397]
Step 4 of 5: pantetheine-phosphate adenylyltransferase (EC 2.7.7.3). Genes: coaD (Rai3103_16305, A0A5Q2FDP0)
  (R)-4'-phosphopantetheine + ATP + H(+) = 3'-dephospho-CoA + diphosphate [RHEA:19801]
Step 5 of 5: dephospho-CoA kinase (EC 2.7.1.24). Genes: coaE (Rai3103_11500, A0A5Q2FFA9)
  3'-dephospho-CoA + ATP = ADP + CoA + H(+) [RHEA:18245]

Pathway: coenzyme A biosynthesis (cofactor biosynthesis) in Raineyella fluvialis.
